Organism: Bifidobacterium scardovii. Proteins placed by automatic annotation (unreviewed entries).

Sub-pathway: L-glutamate 5-semialdehyde from L-glutamate
Step 1 of 2: glutamate 5-kinase (EC 2.7.2.11). Genes: proB (BSCA_1931, A0A087D470)
  L-glutamate + ATP = L-glutamyl 5-phosphate + ADP [RHEA:14877]
Step 2 of 2: glutamate-5-semialdehyde dehydrogenase (EC 1.2.1.41). Genes: proA (BSCA_1491, A0A087DH46)
  L-glutamate 5-semialdehyde + phosphate + NADP(+) = L-glutamyl 5-phosphate + NADPH + H(+) [RHEA:19541]

Sub-pathway: L-proline from L-glutamate 5-semialdehyde
Step 1 of 1: pyrroline-5-carboxylate reductase (EC 1.5.1.2). Genes: proC (BSCA_2458, A0A087D959)
  L-proline + NAD(+) = (S)-1-pyrroline-5-carboxylate + NADH + 2 H(+) [RHEA:14105]
  L-proline + NADP(+) = (S)-1-pyrroline-5-carboxylate + NADPH + 2 H(+) [RHEA:14109]

Pathway: L-proline biosynthesis (amino-acid biosynthesis) in Bifidobacterium scardovii.
